Organism: Olsenella uli DSM 7084. Proteins placed by automatic annotation (unreviewed entries).

Sub-pathway: phenylpyruvate from prephenate
Step 1 of 1: prephenate dehydratase (EC 4.2.1.51); chorismate mutase (EC 5.4.99.5). Genes: Olsu_0846 (E1QZZ5)
  prephenate + H(+) = 3-phenylpyruvate + CO2 + H2O [RHEA:21648]
  chorismate = prephenate [RHEA:13897]

Pathway: L-phenylalanine biosynthesis (amino-acid biosynthesis) in Olsenella uli DSM 7084.
